CDP-diacylglycerol biosynthesis in Streptomyces vinaceus

Class: Phospholipid metabolism. Proteins placed by automatic annotation (unreviewed entries).

Sub-pathway: CDP-diacylglycerol from sn-glycerol 3-phosphate
Step 3 of 3: phosphatidate cytidylyltransferase (EC 2.7.7.41). Genes: CP980_09275 (A0A5J6J409)
  a 1,2-diacyl-sn-glycero-3-phosphate + CTP + H(+) = a CDP-1,2-diacyl-sn-glycerol + diphosphate [RHEA:16229]
